Organism: Micromonospora citrea. Proteins placed by automatic annotation (unreviewed entries).

Sub-pathway: L-histidine from 5-phospho-alpha-D-ribose 1-diphosphate
Step 1 of 9: ATP phosphoribosyltransferase (EC 2.4.2.17). Genes: hisG (GA0070606_1036, A0A1C6TY72)
  1-(5-phospho-beta-D-ribosyl)-ATP + diphosphate = 5-phospho-alpha-D-ribose 1-diphosphate + ATP [RHEA:18473]
Step 2 of 9: phosphoribosyl-ATP diphosphatase (EC 3.6.1.31). Genes: hisE (GA0070606_1037, A0A1C6TY59)
  1-(5-phospho-beta-D-ribosyl)-ATP + H2O = 1-(5-phospho-beta-D-ribosyl)-5'-AMP + diphosphate + H(+) [RHEA:22828]
Step 3 of 9: phosphoribosyl-AMP cyclohydrolase (EC 3.5.4.19); phosphoribosyl-ATP diphosphatase (EC 3.6.1.31). Genes: hisI (GA0070606_5073, A0A1C6VSW9)
  1-(5-phospho-beta-D-ribosyl)-5'-AMP + H2O = 1-(5-phospho-beta-D-ribosyl)-5-[(5-phospho-beta-D-ribosylamino)methylideneamino]imidazole-4-carboxamide [RHEA:20049]
  1-(5-phospho-beta-D-ribosyl)-ATP + H2O = 1-(5-phospho-beta-D-ribosyl)-5'-AMP + diphosphate + H(+) [RHEA:22828]
Step 4 of 9: 1-(5-phosphoribosyl)-5-[(5-phosphoribosylamino)methylideneamino]imidazole-4-carboxamide isomerase (EC 5.3.1.16). Genes: hisA (GA0070606_5052, A0A1C6VTW1)
  1-(5-phospho-beta-D-ribosyl)-5-[(5-phospho-beta-D-ribosylamino)methylideneamino]imidazole-4-carboxamide = 5-[(5-phospho-1-deoxy-D-ribulos-1-ylimino)methylamino]-1-(5-phospho-beta-D-ribosyl)imidazole-4-carboxamide [RHEA:15469]
Step 5 of 9: imidazole glycerol-phosphate synthase (EC 4.3.2.10). Genes: hisF (GA0070606_5057, A0A1C6VSQ8)
  5-[(5-phospho-1-deoxy-D-ribulos-1-ylimino)methylamino]-1-(5-phospho-beta-D-ribosyl)imidazole-4-carboxamide + L-glutamine = D-erythro-1-(imidazol-4-yl)glycerol 3-phosphate + 5-amino-1-(5-phospho-beta-D-ribosyl)imidazole-4-carboxamide + L-glutamate + H(+) [RHEA:24793]
Step 5 of 9: imidazole glycerol-phosphate synthase (EC 4.3.2.10); glutaminase (EC 3.5.1.2). Genes: hisH (GA0070606_5050, A0A1C6VST2)
  5-[(5-phospho-1-deoxy-D-ribulos-1-ylimino)methylamino]-1-(5-phospho-beta-D-ribosyl)imidazole-4-carboxamide + L-glutamine = D-erythro-1-(imidazol-4-yl)glycerol 3-phosphate + 5-amino-1-(5-phospho-beta-D-ribosyl)imidazole-4-carboxamide + L-glutamate + H(+) [RHEA:24793]
  L-glutamine + H2O = L-glutamate + NH4(+) [RHEA:15889]
Step 6 of 9: imidazoleglycerol-phosphate dehydratase (EC 4.2.1.19). Genes: hisB (GA0070606_5048, A0A1C6VSK0)
  D-erythro-1-(imidazol-4-yl)glycerol 3-phosphate = 3-(imidazol-4-yl)-2-oxopropyl phosphate + H2O [RHEA:11040]
Step 7 of 9: histidinol-phosphate transaminase (EC 2.6.1.9). Genes: hisC (GA0070606_5047, A0A1C6VSS0)
  L-histidinol phosphate + 2-oxoglutarate = 3-(imidazol-4-yl)-2-oxopropyl phosphate + L-glutamate [RHEA:23744]
Step 8 of 9: histidinol-phosphatase (EC 3.1.3.15). Genes: GA0070606_4239 (A0A1C6VIB0)
  L-histidinol phosphate + H2O = L-histidinol + phosphate [RHEA:14465]
Step 9 of 9: histidinol dehydrogenase (EC 1.1.1.23). Genes: hisD (GA0070606_5046, A0A1C6VSN5)
  L-histidinol + 2 NAD(+) + H2O = L-histidine + 2 NADH + 3 H(+) [RHEA:20641]

Pathway: L-histidine biosynthesis (amino-acid biosynthesis) in Micromonospora citrea.
